Organism: Capsicum annuum
Source: MapMan bin assignment (PLAZA 5.0)

Genes assigned to this bin (1):
- CAN.G1143.24

MapMan bin: Cell cycle organisation > organellar DNA replication > genome stability maintenance > RecA-activity effector (RadA)
Identifier: 13.5.8.4
Parent bin: Cell cycle organisation > organellar DNA replication > genome stability maintenance
